A KEGG organism pathway
Organism: Rhodomicrobium lacus (Prokaryotes > Bacteria > Alphaproteobacteria > Rhodomicrobium)
Projected from a reference pathway through KEGG orthologs, so not all of it need apply to this organism.
Only part of this genome's gene assignments is listed here.

Genes:
  ffs (QMO75_07340): signal recognition particle 4.5S RNA [K01983]
  secA (QMO75_06660): preprotein translocase subunit SecA [K03070; EC 7.4.2.8]
  secB (QMO75_12415): preprotein translocase subunit SecB [K03071]
  secD (QMO75_05130): preprotein translocase subunit SecD [K03072]
  secE (QMO75_12530): preprotein translocase subunit SecE [K03073]
  secF (QMO75_05135): preprotein translocase subunit SecF [K03074]
  secG (QMO75_01035): preprotein translocase subunit SecG [K03075]
  secY (QMO75_10985): preprotein translocase subunit SecY [K03076]
  lepB (QMO75_11790): signal peptidase I [K03100; EC 3.4.21.89]
  lspA (QMO75_08385): signal peptidase II [K03101; EC 3.4.23.36]
  ffh (QMO75_16295): signal recognition particle protein [K03106; EC 3.6.5.4]
  ftsY (QMO75_13820): fused signal recognition particle receptor [K03110]
  tatB (QMO75_11610): sec-independent protein translocase protein TatB [K03117]
  tatC (QMO75_11615): sec-independent protein translocase protein TatC [K03118]
  yajC (QMO75_05125): preprotein translocase subunit YajC [K03210]
  yidC (QMO75_00665): YidC/Oxa1 family membrane protein insertase [K03217]

Name of this pathway: Protein export - Rhodomicrobium lacus
KEGG pathway rlac03060
Class: Genetic Information Processing > Folding, sorting and degradation

The protein export is the active transport of proteins from the cytoplasm to the exterior of the cell, or to the periplasmic compartment in Gram-negative bacteria. The sec dependent pathway is the general protein export system that transports newly synthesized proteins into or across the cell membrane. The translocation channel is formed from a conserved trimeric membrane protein complex, called the Sec61/SecY complex. The twin-arginine translocation (Tat) pathway is another protein transport system that transports folded proteins in bacteria, archaea, and chloroplasts. Many Tat systems comprise three functionally different membrane proteins, TatA, TatB, and TatC, but TatA and TatE seem to have overlapping functions, with TatA having by far the more important role.
